KDO(2)-lipid A biosynthesis in Marinobacter santoriniensis NKSG1

Class: Glycolipid biosynthesis. Proteins placed by automatic annotation (unreviewed entries).

Sub-pathway: KDO(2)-lipid A from CMP-3-deoxy-D-manno-octulosonate and lipid IV(A)
Step 3 of 4: Kdo2-lipid IVA acyltransferase (EC 2.3.1.241). Genes: lpxL (MSNKSG1_18160, M7CLD4)
  an alpha-Kdo-(2->4)-alpha-Kdo-(2->6)-lipid IVA + a fatty acyl-[ACP] = an alpha-Kdo-(2->4)-alpha-Kdo-(2->6)-(acyl)-lipid IVA + holo-[ACP] [RHEA:69396]

Not placed at a step:
Other members. Genes: acpP (MSNKSG1_07853, M7D4V5)
